Pyrimidine metabolism - Staphylococcus delphini
KEGG pathway sdp00240
Organism: Staphylococcus delphini (Prokaryotes > Bacteria > Bacilli > Staphylococcus)
Projected from a reference pathway through KEGG orthologs, so not all of it need apply to this organism.
Class: Metabolism > Nucleotide metabolism

[Pyrimidine ribonucleotide biosynthesis, UMP => UDP/UTP,CDP/CTP (module M00052, complete in this genome)]
(1) UMP <=> UDP. ATP + UMP <=> ADP + UDP (R00158, EC 2.7.4.22). Catalysed by uridylate kinase: pyrH (NCTC12225_01758).
(2) UDP <=> UTP. ATP + UDP <=> ADP + UTP (R00156, EC 2.7.4.6). Catalysed by nucleoside-diphosphate kinase: ndk (NCTC12225_01538).
(3) UTP => CTP. ATP + UTP + Ammonia <=> ADP + Orthophosphate + CTP (R00571, EC 6.3.4.2). Catalysed by CTP synthase: pyrG (NCTC12225_00766). Alternatively: ATP + UTP + L-Glutamine + H2O <=> ADP + Orthophosphate + CTP + L-Glutamate (R00573, EC 6.3.4.2). Catalysed by CTP synthase: pyrG.
(4) CTP <=> CDP. ATP + CDP <=> ADP + CTP (R00570, EC 2.7.4.6). Catalysed by nucleoside-diphosphate kinase: ndk.

[Deoxyribonucleotide biosynthesis, ADP/GDP/CDP/UDP => dATP/dGTP/dCTP/dUTP (module M00053, complete in this genome)]
(1) ADP => dADP. dADP + Thioredoxin disulfide + H2O <=> Thioredoxin + ADP (R02017, EC 1.17.4.1). Catalysed by ribonucleoside-diphosphate reductase alpha chain: nrdE_2 (NCTC12225_02232), nrdE_1 (NCTC12225_01147); ribonucleoside-diphosphate reductase beta chain: nrdF (NCTC12225_02231), nrdF1 (NCTC12225_01148).
(2) dADP => dATP. ATP + dADP <=> ADP + dATP (R01137, EC 2.7.4.6). Catalysed by nucleoside-diphosphate kinase: ndk.
(3) New starting compound: GDP => dGDP. dGDP + Thioredoxin disulfide + H2O <=> GDP + Thioredoxin (R02019, EC 1.17.4.1). Catalysed by ribonucleoside-diphosphate reductase alpha chain: nrdE_2, nrdE_1; ribonucleoside-diphosphate reductase beta chain: nrdF, nrdF1.
(4) dGDP => dGTP. ATP + dGDP <=> ADP + dGTP (R01857, EC 2.7.4.6). Catalysed by nucleoside-diphosphate kinase: ndk.
(5) New starting compound: CDP => dCDP. dCDP + Thioredoxin disulfide + H2O <=> Thioredoxin + CDP (R02024, EC 1.17.4.1). Catalysed by ribonucleoside-diphosphate reductase alpha chain: nrdE_2, nrdE_1; ribonucleoside-diphosphate reductase beta chain: nrdF, nrdF1.
(6) dCDP <=> dCTP. ATP + dCDP <=> ADP + dCTP (R02326, EC 2.7.4.6). Catalysed by nucleoside-diphosphate kinase: ndk.
(7) New starting compound: UDP => dUDP. dUDP + Thioredoxin disulfide + H2O <=> Thioredoxin + UDP (R02018, EC 1.17.4.1). Catalysed by ribonucleoside-diphosphate reductase alpha chain: nrdE_2, nrdE_1; ribonucleoside-diphosphate reductase beta chain: nrdF, nrdF1.
(8) dUDP <=> dUTP. ATP + dUDP <=> ADP + dUTP (R02331, EC 2.7.4.6). Catalysed by nucleoside-diphosphate kinase: ndk.

[De novo pyrimidine biosynthesis, glutamine (+ PRPP) => UMP (module M00051, partly present)]
(1) L-Glutamine => Carbamoyl phosphate. 2 ATP + L-Glutamine + HCO3- + H2O <=> 2 ADP + Orthophosphate + L-Glutamate + Carbamoyl phosphate (R00575, EC 6.3.5.5). Catalysed by carbamoyl-phosphate synthase large subunit: carB (NCTC12225_01841); carbamoyl-phosphate synthase small subunit: carA (NCTC12225_01842).
(2) Carbamoyl phosphate => N-Carbamoyl-L-aspartate. Carbamoyl phosphate + L-Aspartate <=> Orthophosphate + N-Carbamoyl-L-aspartate (R01397, EC 2.1.3.2). Catalysed by aspartate carbamoyltransferase catalytic subunit: pyrB (NCTC12225_01844).
(3) N-Carbamoyl-L-aspartate <=> (S)-Dihydroorotate. (S)-Dihydroorotate + H2O <=> N-Carbamoyl-L-aspartate (R01993, EC 3.5.2.3). Catalysed by dihydroorotase: pyrC (NCTC12225_01843).
(4) (S)-Dihydroorotate <=> Orotate. (S)-Dihydroorotate + NAD+ <=> Orotate + H+ + NADH (R01869, EC 1.3.1.14). Catalysed by dihydroorotate dehydrogenase electron transfer subunit: pyrK (NCTC12225_01840); dihydroorotate dehydrogenase (NAD+) catalytic subunit: pyrD (NCTC12225_01839).
(5) Orotate + 5-Phospho-alpha-D-ribose 1-diphosphate <=> Orotidine 5'-phosphate. Orotidine 5'-phosphate + Diphosphate <=> Orotate + 5-Phospho-alpha-D-ribose 1-diphosphate (R01870, EC 2.4.2.10). Catalysed by orotate phosphoribosyltransferase: pyrE (NCTC12225_01837).
(6) Orotidine 5'-phosphate => UMP. Orotidine 5'-phosphate <=> UMP + CO2 (R00965, EC 4.1.1.23). Catalysed by orotidine-5'-phosphate decarboxylase: pyrF (NCTC12225_01838).

[Pyrimidine deoxyribonucleotide biosynthesis, UDP => dTTP (module M00938, partly present)]
(1) UDP => dUDP. Reaction R02018 (nrdE_2, nrdE_1, nrdF, nrdF1), as in step 7 of module M00053.
(2) dUDP <=> dUTP. Reaction R02331 (ndk), as in step 8 of module M00053.
(3) dUTP => dUMP. Reaction R02100. No gene is listed for this step.
(4) dUMP => dTMP. dUMP + 5,10-Methylenetetrahydrofolate <=> Dihydrofolate + dTMP (R02101, EC 2.1.1.45). Catalysed by thymidylate synthase: thyA (NCTC12225_01572).
(5) dTMP => dTDP. ATP + dTMP <=> ADP + dTDP (R02094, EC 2.7.4.9). Catalysed by dTMP kinase: tmk (NCTC12225_02533).
(6) dTDP <=> dTTP. ATP + dTDP <=> ADP + dTTP (R02093, EC 2.7.4.6). Catalysed by nucleoside-diphosphate kinase: ndk.

[Further reactions]
Uracil => UMP. UMP + Diphosphate <=> Uracil + 5-Phospho-alpha-D-ribose 1-diphosphate (R00966, EC 2.4.2.9). Catalysed by uracil phosphoribosyltransferase: upp (NCTC12225_00783); pyrimidine operon attenuation protein / uracil phosphoribosyltransferase: pyR (NCTC12225_01846).
UMP => Uridine. UMP + H2O <=> Uridine + Orthophosphate (R00963, EC 3.1.3.5). Catalysed by 5'-nucleotidase: yfkN_2 (NCTC12225_02140).
Uridine => UMP. ATP + Uridine <=> ADP + UMP (R00964, EC 2.7.1.48). Catalysed by uridine kinase: udk (NCTC12225_01400).
Uridine => UMP. UTP + Uridine <=> UDP + UMP (R00967). Catalysed by uridine kinase: udk.
Uridine => UMP. GTP + Uridine <=> GDP + UMP (R00968, EC 2.7.1.48). Catalysed by uridine kinase: udk.
Uridine => UMP. ITP + Uridine <=> IDP + UMP (R00970). Catalysed by uridine kinase: udk.
Uridine <=> Uracil. Uridine + Orthophosphate <=> Uracil + alpha-D-Ribose 1-phosphate (R01876, EC 2.4.2.2). Catalysed by pyrimidine-nucleoside phosphorylase: pdp (NCTC12225_00753).
Uridine => UMP. dGTP + Uridine <=> dGDP + UMP (R01880). Catalysed by uridine kinase: udk.
Uridine => UMP. dTTP + Uridine <=> dTDP + UMP (R02097). Catalysed by uridine kinase: udk.
Uridine => UMP. dCTP + Uridine <=> dCDP + UMP (R02327). Catalysed by uridine kinase: udk.
Uridine => UMP. dUTP + Uridine <=> dUDP + UMP (R02332). Catalysed by uridine kinase: udk.
dUMP => dUDP. ATP + dUMP <=> ADP + dUDP (R02098, EC 2.7.4.9). Catalysed by dTMP kinase: tmk.
dUMP => Deoxyuridine. dUMP + H2O <=> Deoxyuridine + Orthophosphate (R02102, EC 3.1.3.5). Catalysed by 5'-nucleotidase: yfkN_2.
Deoxyuridine => dUMP. ATP + Deoxyuridine <=> ADP + dUMP (R02099, EC 2.7.1.21). Catalysed by thymidine kinase: tdk (NCTC12225_00776).
Deoxyuridine <=> Uracil. Deoxyuridine + Orthophosphate <=> Uracil + 2-Deoxy-D-ribose 1-phosphate (R02484, EC 2.4.2.2). Catalysed by pyrimidine-nucleoside phosphorylase: pdp.
dTMP => Thymidine. dTMP + H2O <=> Thymidine + Orthophosphate (R01569, EC 3.1.3.5). Catalysed by 5'-nucleotidase: yfkN_2.
Thymidine => dTMP. ATP + Thymidine <=> ADP + dTMP (R01567, EC 2.7.1.21). Catalysed by thymidine kinase: tdk.
Thymidine <=> Thymine + 2-Deoxy-D-ribose 1-phosphate. Thymidine + Orthophosphate <=> Thymine + 2-Deoxy-D-ribose 1-phosphate (R01570, EC 2.4.2.2). Catalysed by pyrimidine-nucleoside phosphorylase: pdp.
UTP => dUTP. UTP + Formate <=> dUTP + CO2 + H2O (R11635, EC 1.1.98.6). Catalysed by ribonucleoside-triphosphate reductase (formate): nrdD (NCTC12225_00242).
Cytosine <=> Cytidine. Cytidine + Orthophosphate <=> Cytosine + alpha-D-Ribose 1-phosphate (R02296, EC 2.4.2.2). Catalysed by pyrimidine-nucleoside phosphorylase: pdp.
Cytidine => CMP. ATP + Cytidine <=> ADP + CMP (R00513, EC 2.7.1.48). Catalysed by uridine kinase: udk.
CMP => Cytidine. CMP + H2O <=> Cytidine + Orthophosphate (R00511, EC 3.1.3.5). Catalysed by 5'-nucleotidase: yfkN_2.
Cytidine => CMP. UTP + Cytidine <=> UDP + CMP (R00516). Catalysed by uridine kinase: udk.
CMP <=> CDP. ATP + CMP <=> ADP + CDP (R00512, EC 2.7.4.25). Catalysed by CMP/dCMP kinase: cmk (NCTC12225_01530).
dCMP => dUMP. dCMP + H2O <=> dUMP + Ammonia (R01663, EC 3.5.4.12). Catalysed by dCMP deaminase: comEB (NCTC12225_01418).
dCMP => Deoxycytidine. dCMP + H2O <=> Deoxycytidine + Orthophosphate (R01664, EC 3.1.3.5). Catalysed by 5'-nucleotidase: yfkN_2.
Deoxycytidine => dCMP. ATP + Deoxycytidine <=> ADP + dCMP (R01666, EC 2.7.1.74). Catalysed by deoxyadenosine/deoxycytidine kinase: dak (NCTC12225_02431).
dCMP <=> dCDP. ATP + dCMP <=> ADP + dCDP (R01665, EC 2.7.4.25). Catalysed by CMP/dCMP kinase: cmk.
2'-Deoxy-5-hydroxymethylcytidine-5'-diphosphate => 2'-Deoxy-5-hydroxymethylcytidine-5'-triphosphate. 2'-Deoxy-5-hydroxymethylcytidine-5'-diphosphate + ATP <=> 2'-Deoxy-5-hydroxymethylcytidine-5'-triphosphate + ADP (R00139, EC 2.7.4.6). Catalysed by nucleoside-diphosphate kinase: ndk.
Deoxycytidine => Deoxyuridine. Deoxycytidine + H2O <=> Deoxyuridine + Ammonia (R02485, EC 3.5.4.5). Catalysed by cytidine deaminase: cdd (NCTC12225_01438).
dCTP => dUTP. dCTP + H2O <=> dUTP + Ammonia (R02325, EC 3.5.4.13). Catalysed by dCTP deaminase: dcd (NCTC12225_00365).
Cytidine => CMP. GTP + Cytidine <=> GDP + CMP (R00517, EC 2.7.1.48). Catalysed by uridine kinase: udk.
Cytidine => CMP. dATP + Cytidine <=> dADP + CMP (R01548). Catalysed by uridine kinase: udk.
Cytidine => Uridine. Cytidine + H2O <=> Uridine + Ammonia (R01878, EC 3.5.4.5). Catalysed by cytidine deaminase: cdd.
Cytidine => CMP. dGTP + Cytidine <=> dGDP + CMP (R02091). Catalysed by uridine kinase: udk.
Cytidine => CMP. dCTP + Cytidine <=> dCDP + CMP (R02371). Catalysed by uridine kinase: udk.
Cytidine => CMP. dUTP + Cytidine <=> dUDP + CMP (R02372). Catalysed by uridine kinase: udk.
CTP => dCTP. CTP + Formate <=> dCTP + CO2 + H2O (R11636, EC 1.1.98.6). Catalysed by ribonucleoside-triphosphate reductase (formate): nrdD.
2',3'-Cyclic UMP => 3'-UMP. 2',3'-Cyclic UMP + H2O <=> 3'-UMP (R03538, EC 3.1.4.16). Catalysed by 2',3'-cyclic-nucleotide 2'-phosphodiesterase / 3'-nucleotidase: cpdB (NCTC12225_02027); 2',3'-cyclic-nucleotide 2'-phosphodiesterase: NCTC12225_01710.
3'-UMP => Uridine. 3'-UMP + H2O <=> Uridine + Orthophosphate (R01877, EC 3.1.3.6). Catalysed by 2',3'-cyclic-nucleotide 2'-phosphodiesterase / 3'-nucleotidase: cpdB.
2',3'-Cyclic CMP => 3'-CMP. 2',3'-Cyclic CMP + H2O <=> 3'-CMP (R03929, EC 3.1.4.16). Catalysed by 2',3'-cyclic-nucleotide 2'-phosphodiesterase / 3'-nucleotidase: cpdB; 2',3'-cyclic-nucleotide 2'-phosphodiesterase: NCTC12225_01710.
3'-CMP => Cytidine. 3'-CMP + H2O <=> Cytidine + Orthophosphate (R02370, EC 3.1.3.6). Catalysed by 2',3'-cyclic-nucleotide 2'-phosphodiesterase / 3'-nucleotidase: cpdB.

[Modules complete in this genome]
Pyrimidine ribonucleotide biosynthesis, UMP => UDP/UTP,CDP/CTP (M00052)
Deoxyribonucleotide biosynthesis, ADP/GDP/CDP/UDP => dATP/dGTP/dCTP/dUTP (M00053)
